One subsystem of EMBL GEMs Amphritea atlantica DSM 18887, a genome-scale metabolic model of Amphritea atlantica DSM 18887: 20 reactions and 27 genes.
The model file names no subsystems; reactions are grouped by the subsystem or pathway that their identifiers have in BiGG, VMH, KEGG or MetaCyc, so a group may be only a fragment of its pathway.

1. 3-deoxy-D-arabino-heptulosonate 7-phosphate synthetase, EC 2.5.1.54
   D-Erythrose 4-phosphate + H2O + Phosphoenolpyruvate → 2-Dehydro-3-deoxy-D-arabino-heptonate 7-phosphate + Phosphate  (cytosol)
   Genes: WP_091357498.1 or WP_091358460.1

2. 3-dehydroquinate synthase, EC 4.2.3.4
   2-Dehydro-3-deoxy-D-arabino-heptonate 7-phosphate → 3-Dehydroquinate + Phosphate  (cytosol)
   Genes: WP_091354927.1

3. 3-dehydroquinate dehydratase, irreversible, EC 4.2.1.10
   3-Dehydroquinate → 3-Dehydroshikimate + H2O  (cytosol)
   Genes: WP_091359951.1

4. Shikimate dehydrogenase, EC 1.1.1.282
   3-Dehydroshikimate + H+ + NADPH ⇌ NADP+ + Shikimate  (cytosol)
   Genes: WP_091354309.1 or WP_091357132.1

5. Shikimate kinase, EC 2.7.1.71
   ATP + Shikimate → ADP + H+ + Shikimate 5-phosphate  (cytosol)
   Genes: WP_091354925.1

6. 3-phosphoshikimate 1-carboxyvinyltransferase, EC 2.5.1.19
   Phosphoenolpyruvate + Shikimate 5-phosphate ⇌ 5-O-(1-Carboxyvinyl)-3-phosphoshikimate + Phosphate  (cytosol)
   Genes: WP_091359800.1

7. Chorismate synthase, EC 4.2.3.5
   5-O-(1-Carboxyvinyl)-3-phosphoshikimate → Chorismate + Phosphate  (cytosol)
   Genes: WP_091355510.1

8. Anthranilate synthase, EC 4.1.3.27
   Chorismate + L-Glutamine → Anthranilate + L-Glutamate + H+ + Pyruvate  (cytosol)
   Genes: WP_091356359.1 or (WP_091360042.1 and WP_091362180.1)

9. Anthranilate phosphoribosyltransferase, EC 2.4.2.18
   Anthranilate + 5-Phospho-alpha-D-ribose 1-diphosphate → Diphosphate + N-(5-Phospho-D-ribosyl)anthranilate  (cytosol)
   Genes: WP_091358232.1 or WP_091360039.1

10. Phosphoribosylanthranilate isomerase (irreversible), EC 5.3.1.24
   N-(5-Phospho-D-ribosyl)anthranilate → 1-(2-Carboxyphenylamino)-1-deoxy-D-ribulose 5-phosphate  (cytosol)
   Genes: WP_091355450.1

11. Indole-3-glycerol-phosphate synthase, EC 4.1.1.48
   1-(2-Carboxyphenylamino)-1-deoxy-D-ribulose 5-phosphate + H+ → C'-(3-Indolyl)-glycerol 3-phosphate + CO2 + H2O  (cytosol)
   Genes: WP_091360037.1

12. Tryptophan synthase (indoleglycerol phosphate), EC 4.2.1.20
   C'-(3-Indolyl)-glycerol 3-phosphate + L-Serine → Glyceraldehyde 3-phosphate + H2O + L-Tryptophan  (cytosol)
   Genes: WP_091355448.1 and WP_091356232.1

13. Tryptophan synthase (indoleglycerol phosphate), EC 4.2.1.20
   C'-(3-Indolyl)-glycerol 3-phosphate → Glyceraldehyde 3-phosphate + Indole  (cytosol)
   Genes: WP_091355448.1

14. Tryptophan synthase (indole), EC 4.2.1.20
   Indole + L-Serine → H2O + L-Tryptophan  (cytosol)
   Genes: WP_091356232.1

15. Phenylalanine transaminase, EC 2.6.1.9
   2-Oxoglutarate + L-Phenylalanine ⇌ L-Glutamate + Phenylpyruvate  (cytosol)
   Genes: WP_091354577.1 or WP_091355998.1 or WP_091356096.1 or WP_091359802.1 or WP_091360715.1

16. Tyrosine transaminase, EC 2.6.1.1, 2.6.1.5, 2.6.1.57
   2-Oxoglutarate + L-Tyrosine ⇌ 3-(4-Hydroxyphenyl)pyruvate + L-Glutamate  (cytosol)
   Genes: WP_091354577.1 or WP_091355998.1 or WP_091356096.1 or WP_091359802.1 or WP_091360715.1

17. Indolepyruvate ferredoxin oxidoreductase (phenylpyvurate)
   CoA + Phenylpyruvate + Ferredoxin (oxidized form 4:2) ⇌ CO2 + H+ + Phenylacetyl-CoA + Ferredoxin (reduced form 4:2)  (cytosol)
   Genes: WP_091358020.1 and WP_091358592.1

18. Chorismate mutase, EC 5.4.99.5
   Chorismate → Prephenate  (cytosol)
   Genes: WP_091359804.1

19. Prephenate dehydrogenase, EC 1.3.1.12
   NAD+ + Prephenate → 3-(4-Hydroxyphenyl)pyruvate + CO2 + NADH  (cytosol)
   Genes: WP_091359800.1

20. Prephenate dehydratase, EC 4.2.1.91
   H+ + Prephenate → CO2 + H2O + Phenylpyruvate  (cytosol)
   Genes: WP_091359804.1 or WP_091361025.1

Subsystem: Tyrosine, Tryptophan, and Phenylalanine Metabolism